# Arginine biosynthesis - Lacticaseibacillus parahuelsenbergensis
KEGG pathway lpah00220
Organism: Lacticaseibacillus parahuelsenbergensis (Prokaryotes > Bacteria > Bacilli > Lacticaseibacillus)
Projected from a reference pathway through KEGG orthologs, so not all of it need apply to this organism.
Only part of this genome's gene assignments is listed here.
Class: Metabolism > Amino acid metabolism

[Reactions]
- N-(L-Arginino)succinate => L-Arginine + Fumarate. N-(L-Arginino)succinate <=> Fumarate + L-Arginine (R01086, EC 4.3.2.1). Catalysed by argininosuccinate lyase: argH (LACPH_002753).
- L-Glutamine => Carbamoyl phosphate. 2 ATP + L-Glutamine + HCO3- + H2O <=> 2 ADP + Orthophosphate + L-Glutamate + Carbamoyl phosphate (R00575, EC 6.3.5.5). Catalysed by carbamoyl-phosphate synthase large subunit: carB (LACPH_001347).
- L-Glutamate <=> Ammonia. L-Glutamate + NADP+ + H2O <=> 2-Oxoglutarate + Ammonia + NADPH + H+ (R00248, EC 1.4.1.4). Catalysed by glutamate dehydrogenase (NADP+): gdhA (LACPH_000563).
- L-Glutamine => Ammonia. L-Glutamine + H2O <=> L-Glutamate + Ammonia (R00256, EC 3.5.1.2, 6.3.5.5). Catalysed by carbamoyl-phosphate synthase large subunit: carB; phosphoribosylformylglycinamidine synthase subunit PurQ / glutaminase: purQ (LACPH_001638).
